Citrate cycle (TCA cycle) - Janibacter indicus
KEGG pathway jte00020
Organism: Janibacter indicus (Prokaryotes > Bacteria > Actinomycetota > Janibacter)
Derived from the reference map by orthology, which does not show that the pathway is active here.
Class: Metabolism > Carbohydrate metabolism

The citrate cycle (TCA cycle, Krebs cycle) is an important aerobic pathway for the final steps of the oxidation of carbohydrates and fatty acids. The cycle starts with acetyl-CoA, the activated form of acetate, derived from glycolysis and pyruvate oxidation for carbohydrates and from beta oxidation of fatty acids. The two-carbon acetyl group in acetyl-CoA is transferred to the four-carbon compound of oxaloacetate to form the six-carbon compound of citrate. In a series of reactions two carbons in citrate are oxidized to CO2 and the reaction pathway supplies NADH for use in the oxidative phosphorylation and other metabolic processes. The pathway also supplies important precursor metabolites including 2-oxoglutarate. At the end of the cycle the remaining four-carbon part is transformed back to oxaloacetate. According to the genome sequence data, many organisms seem to lack genes for the full cycle, but contain genes for specific segments.

Citrate cycle (TCA cycle, Krebs cycle) (module M00009, complete in this genome):
(1) Acetyl-CoA + Oxaloacetate <=> Citrate. Citrate + CoA <=> Acetyl-CoA + H2O + Oxaloacetate (R00351, EC 2.3.3.1). Catalysed by citrate synthase: ASJ30_01985, ASJ30_03445.
(2) Citrate <=> Isocitrate. Citrate <=> cis-Aconitate + H2O (R01325, EC 4.2.1.3). Catalysed by aconitate hydratase: acnA (ASJ30_06870). Then: Isocitrate <=> cis-Aconitate + H2O (R01900, EC 4.2.1.3). Catalysed by aconitate hydratase: acnA. Alternatively: Citrate <=> Isocitrate (R01324, EC 4.2.1.3). Catalysed by aconitate hydratase: acnA.
(3) Isocitrate => 2-Oxoglutarate. Isocitrate + NADP+ <=> Oxalosuccinate + NADPH + H+ (R01899, EC 1.1.1.42). Catalysed by isocitrate dehydrogenase: ASJ30_11665. Then: Oxalosuccinate <=> 2-Oxoglutarate + CO2 (R00268, EC 1.1.1.42). Catalysed by isocitrate dehydrogenase: ASJ30_11665. Alternatively: Isocitrate + NADP+ <=> 2-Oxoglutarate + CO2 + NADPH + H+ (R00267, EC 1.1.1.42). Catalysed by isocitrate dehydrogenase: ASJ30_11665.
(4) 2-Oxoglutarate + Enzyme N6-(lipoyl)lysine => [Dihydrolipoyllysine-residue succinyltransferase] S-succinyldihydrolipoyllysine. 2-Oxoglutarate + Thiamin diphosphate <=> 3-Carboxy-1-hydroxypropyl-ThPP + CO2 (R00621, EC 1.2.4.2). Catalysed by multifunctional 2-oxoglutarate metabolism enzyme: kgd (ASJ30_04120). Then: 3-Carboxy-1-hydroxypropyl-ThPP + Enzyme N6-(lipoyl)lysine <=> [Dihydrolipoyllysine-residue succinyltransferase] S-succinyldihydrolipoyllysine + Thiamin diphosphate (R03316, EC 1.2.4.2). Catalysed by multifunctional 2-oxoglutarate metabolism enzyme: kgd. Alternatively: 2-Oxoglutarate + Enzyme N6-(lipoyl)lysine <=> [Dihydrolipoyllysine-residue succinyltransferase] S-succinyldihydrolipoyllysine + CO2 (R01700, EC 1.2.4.2). Catalysed by multifunctional 2-oxoglutarate metabolism enzyme: kgd.
(5) [Dihydrolipoyllysine-residue succinyltransferase] S-succinyldihydrolipoyllysine <=> Succinyl-CoA + Enzyme N6-(dihydrolipoyl)lysine. Succinyl-CoA + Enzyme N6-(dihydrolipoyl)lysine <=> CoA + [Dihydrolipoyllysine-residue succinyltransferase] S-succinyldihydrolipoyllysine (R02570, EC 2.3.1.61). Catalysed by multifunctional 2-oxoglutarate metabolism enzyme: kgd.
(6) Enzyme N6-(dihydrolipoyl)lysine <=> Enzyme N6-(lipoyl)lysine. Enzyme N6-(dihydrolipoyl)lysine + NAD+ <=> Enzyme N6-(lipoyl)lysine + NADH + H+ (R07618, EC 1.8.1.4). Catalysed by dihydrolipoyl dehydrogenase: ASJ30_06425, ASJ30_10210.
- Alternative to steps 4-5: 2-Oxoglutarate <=> Succinyl-CoA. 2 Reduced ferredoxin + Succinyl-CoA + CO2 + 2 H+ <=> 2 Oxidized ferredoxin + 2-Oxoglutarate + CoA (R01197, EC 1.2.7.11, 1.2.7.3). Catalysed by 2-oxoglutarate/2-oxoacid ferredoxin oxidoreductase subunit alpha: ASJ30_02410; 2-oxoglutarate/2-oxoacid ferredoxin oxidoreductase subunit beta: ASJ30_02405.
(7) Succinyl-CoA <=> Succinate. ATP + Succinate + CoA <=> ADP + Orthophosphate + Succinyl-CoA (R00405, EC 6.2.1.5). Catalysed by succinyl-CoA synthetase alpha subunit: ASJ30_11770; succinyl-CoA synthetase beta subunit: ASJ30_11775. Alternatively: Succinyl-CoA + Acetate <=> Acetyl-CoA + Succinate (R10343, EC 2.8.3.18). Catalysed by succinyl-CoA:acetate CoA-transferase: ASJ30_06335.
(8) Succinate <=> Fumarate. Quinone + Succinate <=> Hydroquinone + Fumarate (R02164, EC 1.3.5.1). Catalysed by succinate dehydrogenase flavoprotein subunit: sdhA (ASJ30_12420); succinate dehydrogenase iron-sulfur subunit: ASJ30_12415; succinate dehydrogenase cytochrome b subunit: ASJ30_12425.
(9) Fumarate <=> (S)-Malate. (S)-Malate <=> Fumarate + H2O (R01082, EC 4.2.1.2). Catalysed by fumarate hydratase, class II: fumC (ASJ30_15025).
(10) (S)-Malate <=> Oxaloacetate. (S)-Malate + NAD+ <=> Oxaloacetate + NADH + H+ (R00342, EC 1.1.1.37). Catalysed by malate dehydrogenase: ASJ30_11695.

Further reactions:
- Pyruvate <=> Acetyl-CoA. 2 Reduced ferredoxin + Acetyl-CoA + CO2 + 2 H+ <=> 2 Oxidized ferredoxin + Pyruvate + CoA (R01196, EC 1.2.7.11). Catalysed by 2-oxoglutarate/2-oxoacid ferredoxin oxidoreductase subunit alpha: ASJ30_02410; 2-oxoglutarate/2-oxoacid ferredoxin oxidoreductase subunit beta: ASJ30_02405.
- Pyruvate + Thiamin diphosphate => 2-(alpha-Hydroxyethyl)thiamine diphosphate. Pyruvate + Thiamin diphosphate <=> 2-(alpha-Hydroxyethyl)thiamine diphosphate + CO2 (R00014, EC 1.2.4.1). Catalysed by pyruvate dehydrogenase E1 component: ASJ30_09290.
- 2-(alpha-Hydroxyethyl)thiamine diphosphate + Enzyme N6-(lipoyl)lysine <=> [Dihydrolipoyllysine-residue acetyltransferase] S-acetyldihydrolipoyllysine + Thiamin diphosphate (R03270, EC 1.2.4.1). Catalysed by pyruvate dehydrogenase E1 component: ASJ30_09290.
- Oxaloacetate => Phosphoenolpyruvate. GTP + Oxaloacetate <=> GDP + Phosphoenolpyruvate + CO2 (R00431, EC 4.1.1.32). Catalysed by phosphoenolpyruvate carboxykinase (GTP): ASJ30_13775.
- Oxaloacetate => Phosphoenolpyruvate. ITP + Oxaloacetate <=> IDP + Phosphoenolpyruvate + CO2 (R00726, EC 4.1.1.32). Catalysed by phosphoenolpyruvate carboxykinase (GTP): ASJ30_13775.
- Pyruvate => Oxaloacetate. ATP + Pyruvate + HCO3- <=> ADP + Orthophosphate + Oxaloacetate (R00344, EC 6.4.1.1). Catalysed by pyruvate carboxylase: ASJ30_09455.

Compounds on the reference map, across all species:
Pyruvate; Acetyl-CoA; 2-Oxoglutarate; Oxaloacetate; Succinate; Thiamin diphosphate; Phosphoenolpyruvate; Succinyl-CoA; Fumarate; (S)-Malate; Citrate; Isocitrate; cis-Aconitate; 2-(alpha-Hydroxyethyl)thiamine diphosphate; Oxalosuccinate; 3-Carboxy-1-hydroxypropyl-ThPP; Enzyme N6-(lipoyl)lysine; Enzyme N6-(dihydrolipoyl)lysine; [Dihydrolipoyllysine-residue succinyltransferase] S-succinyldihydrolipoyllysine; [Dihydrolipoyllysine-residue acetyltransferase] S-acetyldihydrolipoyllysine

Modules complete in this genome:
- Citrate cycle, first carbon oxidation, oxaloacetate => 2-oxoglutarate (M00010)
- Citrate cycle, second carbon oxidation, 2-oxoglutarate => oxaloacetate (M00011)
- Gluconeogenesis, oxaloacetate => fructose-6P (M00003)
- Citrate cycle (TCA cycle, Krebs cycle) (M00009)

Related pathways:
- Glycolysis / Gluconeogenesis; Fatty acid biosynthesis; Fatty acid degradation; Oxidative phosphorylation; Arginine biosynthesis; Alanine, aspartate and glutamate metabolism; Valine, leucine and isoleucine degradation; Tyrosine metabolism; D-Amino acid metabolism; Glyoxylate and dicarboxylate metabolism
